Organism: Mus musculus
EC: 6.1.1.10

Reactions catalysed
L-Methionine + Adenosine triphosphate + tRNA(Met) => L-Methionyl-tRNA(Met) + Adenosine monophosphate + Pyrophosphate

Enzyme or complex: Methionine--tRNA ligase, mitochondrial (Mars2, UniProt Q499X9)